Purine nucleoside salvage in Ficedula albicollis

Class: Purine metabolism. Proteins placed by automatic annotation (unreviewed entries).

Member: purine-nucleoside phosphorylase (EC 2.4.2.1). Genes: PNP (U3JXX7)
  inosine + phosphate = alpha-D-ribose 1-phosphate + hypoxanthine [RHEA:27646]
  guanosine + phosphate = alpha-D-ribose 1-phosphate + guanine [RHEA:13233]
  2'-deoxyguanosine + phosphate = 2-deoxy-alpha-D-ribose 1-phosphate + guanine [RHEA:27738]
  2'-deoxyinosine + phosphate = 2-deoxy-alpha-D-ribose 1-phosphate + hypoxanthine [RHEA:27750]
